Lyases: aTP-independent chelatases (EC 4.98) in the metabolic network rhea_AQUAE of Aquifex aeolicus (strain VF5)

- protoporphyrin ferrochelatase: protoporphyrin IX + Fe(2+) <=> heme b + 2 H(+) [generic compartment 1]. Genes: aq_948. EC 4.98.1.1
